One subsystem of EMBL GEMs Ensifer sojae CCBAU 05684, a genome-scale metabolic model of Ensifer sojae CCBAU 05684: 124 reactions and 111 genes.
The model file names no subsystems; reactions are grouped by the subsystem or pathway that their identifiers have in BiGG, VMH, KEGG or MetaCyc, so a group may be only a fragment of its pathway.

1. 4-amino-4-deoxychorismate synthase, EC 2.6.1.85
   Chorismate + L-Glutamine -> 4-amino-4-deoxychorismate + L-Glutamate  (cytosol)
   Genes: WP_034855019.1

2. 4-aminobenzoate synthase, EC 4.1.3.38
   4-amino-4-deoxychorismate -> 4-Aminobenzoate + H+ + Pyruvate  (cytosol)
   Genes: WP_034854348.1 or WP_034855019.1

3. Dihydropteroate synthase, EC 2.5.1.15
   4-Aminobenzoate + 6-hydroxymethyl-dihydropterin pyrophosphate -> Dihydropteroate + Diphosphate  (cytosol)
   Genes: WP_034857562.1

4. Dihydrofolate synthase, EC 6.3.2.17
   ATP + Dihydropteroate + L-Glutamate -> ADP + 7,8-Dihydrofolate + H+ + Phosphate  (cytosol)

5. Dihydrofolate reductase, EC 1.5.1.3
   7,8-Dihydrofolate + H+ + NADPH <-> NADP+ + 5,6,7,8-Tetrahydrofolate  (cytosol)
   Genes: WP_034851087.1

6. Gamma-glutamylcysteine synthetase, EC 6.3.2.2
   ATP + L-Cysteine + L-Glutamate -> ADP + Gamma-L-Glutamyl-L-cysteine + H+ + Phosphate  (cytosol)

7. Glutathione synthetase, EC 6.3.2.3
   ATP + Gamma-L-Glutamyl-L-cysteine + Glycine -> ADP + Reduced glutathione + H+ + Phosphate  (cytosol)
   Genes: WP_034853681.1 or WP_034854372.1

8. Formaldehyde glutathione ligase (spontaneous), EC 4.4.1.22
   Formaldehyde + Reduced glutathione <-> Hydroxymethylglutathione  (cytosol)
   Genes: none (spontaneous)

9. Formaldehyde dehydrogenase, EC 1.1.1, 1.1.1.284
   Hydroxymethylglutathione + NAD+ <-> S-Formylglutathione + H+ + NADH  (cytosol)
   Genes: WP_034858990.1

10. S-Formylglutathione hydralase, EC 3.1.2.12
   S-Formylglutathione + H2O -> Formate + Reduced glutathione + H+  (cytosol)
   Genes: WP_034856428.1

11. Glutathione oxidoreductase, EC 1.8.1.7
   Oxidized glutathione + H+ + NADPH <-> 2 Reduced glutathione + NADP+  (cytosol)
   Genes: WP_034857502.1

12. Glutamyl-tRNA synthetase, EC 6.1.1.24
   ATP + L-Glutamate + TRNA (Glu) -> AMP + L-Glutamyl-tRNA(Glu) + Diphosphate  (cytosol)
   Genes: WP_034855814.1 or WP_050980122.1

13. Glutamyl-tRNA reductase, EC 1.2.1.70
   L-Glutamyl-tRNA(Glu) + H+ + NADPH -> L-Glutamate 1-semialdehyde + NADP+ + TRNA (Glu)  (cytosol)

14. Glutamate-1-semialdehyde aminotransferase, EC 5.4.3.8
   L-Glutamate 1-semialdehyde <-> 5-Amino-4-oxopentanoate  (cytosol)

15. Porphobilinogen synthase, EC 4.2.1.24
   2 5-Amino-4-oxopentanoate -> H+ + 2 H2O + Porphobilinogen  (cytosol)
   Genes: WP_034854188.1

16. Hydroxymethylbilane synthase, EC 4.3.1.8
   H2O + 4 Porphobilinogen -> Hydroxymethylbilane + 4 Ammonium  (cytosol)

17. Uroporphyrinogen-III synthase, EC 4.2.1.75
   Hydroxymethylbilane -> H2O + Uroporphyrinogen III  (cytosol)
   Genes: WP_034850649.1

18. Uroporphyrinogen methyltransferase, EC 2.1.1.107
   2 S-Adenosyl-L-methionine + Uroporphyrinogen III -> 2 S-Adenosyl-L-homocysteine + Dihydrosirohydrochlorin + H+  (cytosol)
   Genes: WP_034850649.1 or WP_034854685.1 or WP_083846116.1

19. Sirohydrochlorin dehydrogenase (NAD), EC 1.3.1.76
   Dihydrosirohydrochlorin + NAD+ -> H+ + NADH + Sirohydrochlorin  (cytosol)
   Genes: WP_034854685.1 or WP_083846116.1

20. Sirohydrochlorin ferrochelatase, EC 4.99.1.4
   Fe2+ + Sirohydrochlorin -> 3 H+ + Siroheme  (cytosol)
   Genes: WP_034854685.1 or WP_083846116.1

21. Uroporphyrinogen decarboxylase (uroporphyrinogen III), EC 4.1.1.37
   4 H+ + Uroporphyrinogen III -> 4 CO2 + Coproporphyrinogen III  (cytosol)
   Genes: WP_034852633.1

22. Coproporphyrinogen oxidase (O2 required), EC 1.3.3.3
   Coproporphyrinogen III + 2 H+ + O2 -> 2 CO2 + 2 H2O + Protoporphyrinogen IX  (cytosol)
   Genes: WP_034857535.1

23. Protoporphyrinogen oxidase (aerobic), EC 1.3.3.4
   1.5 O2 + Protoporphyrinogen IX -> 3 H2O + Protoporphyrin  (cytosol)
   Genes: WP_034852634.1

24. Ferrochelatase, EC 4.99.1.1
   Fe2+ + Protoporphyrin -> 2 H+ + Protoheme  (cytosol)
   Genes: WP_034855010.1

25. Heme O synthase, EC 2.5.1.-
   Farnesyl diphosphate + H2O + Protoheme -> Heme O + Diphosphate  (cytosol)
   Genes: WP_034852441.1

26. Oxygen Independent coproporphyrinogen-III oxidase, EC 1.3.99.22
   2 S-Adenosyl-L-methionine + Coproporphyrinogen III -> 2 CO2 + 2 5'-Deoxyadenosine + 2 L-Methionine + Protoporphyrinogen IX  (cytosol)
   Genes: WP_034850614.1 or WP_085939029.1

27. 5'-deoxyadenosine nuclosidase
   5'-Deoxyadenosine + H2O -> 5'-deoxyribose + Adenine  (cytosol)

28. O-Phospho-4-hydroxy-L-threonine:2-oxoglutarate aminotransferase, EC 2.6.1.52
   L-Glutamate + 2-Oxo-3-hydroxy-4-phosphobutanoate <-> 2-Oxoglutarate + O-Phospho-4-hydroxy-L-threonine  (cytosol)

29. 4-Hydroxy-L-threonine synthase, EC 4.2.3.1
   H2O + O-Phospho-4-hydroxy-L-threonine -> 4-Hydroxy-L-threonine + Phosphate  (cytosol)
   Genes: WP_085939000.1

30. Pyridoxine 5'-phosphate synthase
   1-deoxy-D-xylulose 5-phosphate + NAD+ + O-Phospho-4-hydroxy-L-threonine -> CO2 + H+ + 2 H2O + NADH + Pyridoxine 5'-phosphate + Phosphate  (cytosol)
   Genes: WP_034850985.1 and WP_034854239.1

31. Pyridoxine 5'-phosphate oxidase, EC 1.4.3.5
   O2 + Pyridoxine 5'-phosphate -> Hydrogen peroxide + Pyridoxal 5'-phosphate  (cytosol)
   Genes: WP_034852222.1

32. D-alanine transaminase
   D-Alanine + Pyridoxal 5'-phosphate -> Pyridoxamine 5'-phosphate + Pyruvate  (cytosol)
   Genes: WP_034854184.1

33. Hypothetical enyme, EC 3.1.3.74
   H2O + Pyridoxamine 5'-phosphate -> Phosphate + Pyridoxamine  (cytosol)

34. Pyridoxamine 5'-phosphate oxidase, EC 1.4.3.5
   H2O + O2 + Pyridoxamine 5'-phosphate -> Hydrogen peroxide + Ammonium + Pyridoxal 5'-phosphate  (cytosol)
   Genes: WP_034852222.1

35. Alanine transaminase
   L-Alanine + Pyridoxal 5'-phosphate -> Pyridoxamine 5'-phosphate + Pyruvate  (cytosol)
   Genes: WP_034854184.1

36. Pyridoxal 5-phosphate phosphatase, EC 3.1.3.74
   H2O + Pyridoxal 5'-phosphate -> Phosphate + Pyridoxal  (cytosol)
   Genes: WP_034859534.1

37. Pyridoxal kinase, EC 2.7.1.35
   ATP + Pyridoxal -> ADP + H+ + Pyridoxal 5'-phosphate  (cytosol)

38. Pyridoxine 5-phosphate phosphatase, EC 3.1.3.74
   H2O + Pyridoxine 5'-phosphate -> Phosphate + Pyridoxine  (cytosol)
   Genes: WP_034859534.1

39. S-adenosylmethione:2-demthylmenaquinole methyltransferase (menaquinone 8), EC 2.1.1.163
   2-Demethylmenaquinol 8 + S-Adenosyl-L-methionine -> S-Adenosyl-L-homocysteine + H+ + Menaquinol 8  (cytosol)
   Genes: WP_034851247.1 or WP_034853602.1 or WP_034853712.1

40. 4-amino-2-methyl-5-phosphomethylpyrimidine synthetase
   5-amino-1-(5-phospho-D-ribosyl)imidazole + H2O -> 4-Amino-2-methyl-5-phosphomethylpyrimidine + 2 Formate + 4 H+  (cytosol)
   Genes: WP_034855987.1

41. Phosphomethylpyrimidine kinase, EC 2.7.4.7
   4-Amino-2-methyl-5-phosphomethylpyrimidine + ATP -> 2-Methyl-4-amino-5-hydroxymethylpyrimidine diphosphate + ADP  (cytosol)
   Genes: WP_034857013.1

42. Thiamine-phosphate diphosphorylase, EC 2.5.1.3
   2-Methyl-4-amino-5-hydroxymethylpyrimidine diphosphate + 4-Methyl-5-(2-phosphoethyl)-thiazole + H+ -> Diphosphate + Thiamin monophosphate  (cytosol)
   Genes: WP_034855993.1 or WP_034857013.1

43. Thiamine-phosphate kinase, EC 2.7.4.16
   ATP + Thiamin monophosphate -> ADP + Thiamine diphosphate  (cytosol)

44. 4-amino-2-methyl-5-phosphomethylpyrimidine synthetase
   5-amino-1-(5-phospho-D-ribosyl)imidazole + H2O + NAD+ -> 4-Amino-2-methyl-5-phosphomethylpyrimidine + 2 Formate + 3 H+ + NADH  (cytosol)
   Genes: WP_034855987.1

45. Aspartate 1-decarboxylase, EC 4.1.1.15
   L-Aspartate + H+ -> Beta-Alanine + CO2  (cytosol)
   Genes: WP_034857711.1

46. Pantothenate synthase, EC 6.3.2.1
   Beta-Alanine + ATP + (R)-Pantoate -> AMP + H+ + (R)-Pantothenate + Diphosphate  (cytosol)
   Genes: WP_034851132.1

47. Pantothenate kinase, EC 2.7.1.33
   ATP + (R)-Pantothenate -> D-4'-Phosphopantothenate + ADP + H+  (cytosol)
   Genes: WP_034852557.1

48. Phosphopantothenate-cysteine ligase, EC 6.3.2.5
   D-4'-Phosphopantothenate + CTP + L-Cysteine -> N-((R)-4-Phosphopantothenoyl)-L-cysteine + CMP + H+ + Diphosphate  (cytosol)
   Genes: WP_034853737.1

49. Phosphopantothenoylcysteine decarboxylase, EC 4.1.1.36
   N-((R)-4-Phosphopantothenoyl)-L-cysteine + H+ -> CO2 + Pantetheine 4'-phosphate  (cytosol)
   Genes: WP_034853737.1

50. Pantetheine-phosphate adenylyltransferase, EC 2.7.7.3
   ATP + H+ + Pantetheine 4'-phosphate -> Dephospho-CoA + Diphosphate  (cytosol)
   Genes: WP_034854809.1

51. Dephospho-CoA kinase, EC 2.7.1.24
   ATP + Dephospho-CoA -> ADP + CoA + H+  (cytosol)
   Genes: WP_034852628.1

52. L-aspartate oxidase
   L-Aspartate + Ubiquinone-8 -> H+ + Iminoaspartate + Ubiquinol-8  (cytosol)
   Genes: WP_034854281.1

53. Quinolinate synthase, EC 2.5.1.72
   Dihydroxyacetone phosphate + Iminoaspartate -> 2 H2O + Phosphate + Quinolinate  (cytosol)
   Genes: WP_034854282.1

54. Nicotinate-nucleotide diphosphorylase (carboxylating), EC 2.4.2.19
   2 H+ + 5-Phospho-alpha-D-ribose 1-diphosphate + Quinolinate -> CO2 + Nicotinate D-ribonucleotide + Diphosphate  (cytosol)
   Genes: WP_034854280.1

55. L-aspartate oxidase, EC 1.5.99
   L-Aspartate + Fumarate -> H+ + Iminoaspartate + Succinate  (cytosol)
   Genes: WP_034854281.1

56. L-aspartate oxidase, EC 1.4.3.16
   L-Aspartate + O2 -> H+ + Hydrogen peroxide + Iminoaspartate  (cytosol)
   Genes: WP_034854281.1

57. Biotin synthase (ala-L producing)
   L-Cysteine + Dethiobiotin -> L-Alanine + Biotin + 2 H+  (cytosol)
   Genes: WP_034857127.1

58. Biotin synthase, EC 2.8.1.6
   Dethiobiotin + 2 Sulfur <-> Biotin + Hydrogen sulfide  (cytosol)

59. Biotin synthase, EC 2.8.1.6
   S-Adenosyl-L-methionine + Dethiobiotin + Sulfur -> Biotin + 5'-Deoxyadenosine + H+ + L-Methionine  (cytosol)
   Genes: WP_034857127.1

60. 3,4-Dihydroxy-2-butanone-4-phosphate synthase, EC 4.1.99.12
   D-Ribulose 5-phosphate -> 3,4-dihydroxy-2-butanone 4-phosphate + Formate + H+  (cytosol)
   Genes: WP_034852230.1 or WP_034858476.1

61. Riboflavin synthase, EC 2.5.1.78
   4-(1-D-Ribitylamino)-5-aminouracil + 3,4-dihydroxy-2-butanone 4-phosphate -> 6,7-Dimethyl-8-(1-D-ribityl)lumazine + 2 H2O + Phosphate  (cytosol)
   Genes: WP_034851311.1

62. Riboflavin synthase, EC 2.5.1.9
   2 6,7-Dimethyl-8-(1-D-ribityl)lumazine -> 4-(1-D-Ribitylamino)-5-aminouracil + Riboflavin  (cytosol)
   Genes: WP_034851311.1 or WP_034854182.1

63. Riboflavin kinase, EC 2.7.1.26
   ATP + Riboflavin -> ADP + FMN + H+  (cytosol)
   Genes: WP_034852065.1

64. FMN adenylyltransferase, EC 2.7.7.2
   ATP + FMN + H+ -> FAD + Diphosphate  (cytosol)
   Genes: WP_034852065.1

65. FMN reductase, EC 1.5.1.42
   FMN + H+ + NADH -> Reduced FMN + NAD+  (cytosol)
   Genes: WP_034856316.1 or WP_034857540.1

66. FMN reductase, EC 1.5.1.39
   FMN + H+ + NADPH -> Reduced FMN + NADP+  (cytosol)
   Genes: WP_034857540.1

67. 1,4-dihydroxy-2-napthoyl-CoA synthase
   H+ + O-Succinylbenzoyl-CoA -> 1,4-dihydroxy-2-napthoyl-CoA + H2O  (cytosol)

68. 1,4-dihydroxy-2-napthoyl-CoA thioesterase
   1,4-dihydroxy-2-napthoyl-CoA + H2O -> CoA + 1,4-Dihydroxy-2-naphthoate + H+  (cytosol)
   Genes: WP_034855118.1

69. 1,4-dihydroxy-2-naphthoate octaprenyltransferase
   1,4-Dihydroxy-2-naphthoate + All-trans-Octaprenyl diphosphate -> 2-Demethylmenaquinone 8 + CO2 + H+ + Diphosphate  (cytosol)

70. S-adenosylmethione:2-demethylmenaquinone methyltransferase
   2-Demethylmenaquinone 8 + S-Adenosyl-L-methionine -> S-Adenosyl-L-homocysteine + H+ + Menaquinone 8  (cytosol)
   Genes: WP_034851742.1 or WP_034853712.1

71. L-aspartate oxidase
   L-Aspartate + Menaquinone 8 -> H+ + Iminoaspartate + Menaquinol 8  (cytosol)
   Genes: WP_034854281.1

72. 1-Deoxy-D-xylulose kinase, EC 2.7.1
   ATP + 1-deoxy-D-xylulose -> ADP + 1-deoxy-D-xylulose 5-phosphate + H+  (cytosol)
   Genes: WP_034855801.1

73. 1-deoxy-D-xylulose reductoisomerase, EC 1.1.1.267
   1-deoxy-D-xylulose 5-phosphate + H+ + NADPH -> 2-C-methyl-D-erythritol 4-phosphate + NADP+  (cytosol)
   Genes: WP_034853139.1

74. 2-C-methyl-D-erythritol 4-phosphate cytidylyltransferase, EC 2.7.7.60
   2-C-methyl-D-erythritol 4-phosphate + CTP + H+ -> 4-(cytidine 5'-diphospho)-2-C-methyl-D-erythritol + Diphosphate  (cytosol)

75. 4-(cytidine 5'-diphospho)-2-C-methyl-D-erythritol kinase, EC 2.7.1.148
   4-(cytidine 5'-diphospho)-2-C-methyl-D-erythritol + ATP -> 2-phospho-4-(cytidine 5'-diphospho)-2-C-methyl-D-erythritol + ADP + H+  (cytosol)
   Genes: WP_085938990.1

76. 2-C-methyl-D-erythritol 2,4-cyclodiphosphate synthase, EC 4.6.1.12
   2-phospho-4-(cytidine 5'-diphospho)-2-C-methyl-D-erythritol -> 2-C-methyl-D-erythritol 2,4-cyclodiphosphate + CMP  (cytosol)
   Genes: WP_083846129.1

77. 2C-methyl-D-erythritol 2,4 cyclodiphosphate dehydratase
   2-C-methyl-D-erythritol 2,4-cyclodiphosphate + NADH -> 1-hydroxy-2-methyl-2-(E)-butenyl 4-diphosphate + H2O + NAD+  (cytosol)
   Genes: WP_034852763.1

78. 1-hydroxy-2-methyl-2-(E)-butenyl 4-diphosphate reductase (dmpp), EC 1.17.1.2
   H+ + 1-hydroxy-2-methyl-2-(E)-butenyl 4-diphosphate + NADH -> Dimethylallyl diphosphate + H2O + NAD+  (cytosol)
   Genes: WP_034852249.1 or WP_034853516.1

79. Dimethylallyltranstransferase, EC 2.5.1.1
   Dimethylallyl diphosphate + Isopentenyl diphosphate -> Geranyl diphosphate + Diphosphate  (cytosol)
   Genes: WP_014857761.1 or WP_034852154.1 or WP_034852860.1

80. Geranyltranstransferase, EC 2.5.1.10
   Geranyl diphosphate + Isopentenyl diphosphate -> Farnesyl diphosphate + Diphosphate  (cytosol)
   Genes: WP_014857590.1 or WP_014857761.1 or WP_034852154.1 or WP_034852860.1

81. Octaprenyl pyrophosphate synthase, EC 2.5.1.90
   Farnesyl diphosphate + 5 Isopentenyl diphosphate -> All-trans-Octaprenyl diphosphate + 5 Diphosphate  (cytosol)
   Genes: WP_034852154.1

82. Undecaprenyl diphosphate synthase, EC 2.5.1, 2.5.1.31, 2.5.1.
   Farnesyl diphosphate + 8 Isopentenyl diphosphate -> 8 Diphosphate + Undecaprenyl diphosphate  (cytosol)
   Genes: WP_034854659.1

83. Isopentenyl-diphosphate D-isomerase, EC 5.3.3.2
   Isopentenyl diphosphate <-> Dimethylallyl diphosphate  (cytosol)
   Genes: WP_015633476.1

84. 1-hydroxy-2-methyl-2-(E)-butenyl 4-diphosphate reductase (ipdp), EC 1.17.1.2
   H+ + 1-hydroxy-2-methyl-2-(E)-butenyl 4-diphosphate + NADH -> H2O + Isopentenyl diphosphate + NAD+  (cytosol)
   Genes: WP_034852249.1 or WP_034853516.1

85. Thiazole phosphate synthesis
   ATP + Dehydroglycine + 1-deoxy-D-xylulose 5-phosphate + H+ + IscS with bound sulfur + NADPH -> 4-Methyl-5-(2-phosphoethyl)-thiazole + AMP + CO2 + 2 H2O + IscS sulfur acceptor protein + NADP+ + Diphosphate  (cytosol)

86. ISC Cysteine desulfuration
   L-Cysteine + IscS sulfur acceptor protein -> L-Alanine + IscS with bound sulfur  (cytosol)
   Genes: WP_014857675.1 or WP_034854916.1

87. Erythrose 4-phosphate dehydrogenase, EC 1.2.1.72
   D-Erythrose 4-phosphate + H2O + NAD+ <-> 4-Phospho-D-erythronate + 2 H+ + NADH  (cytosol)
   Genes: WP_034855081.1

88. Erythronate 4-phosphate (4per) dehydrogenase, EC 1.1.1.290
   4-Phospho-D-erythronate + NAD+ <-> H+ + NADH + 2-Oxo-3-hydroxy-4-phosphobutanoate  (cytosol)

89. FAD reductase, EC 1.5.1.45
   FAD + H+ + NADH -> FADH2 + NAD+  (cytosol)
   Genes: WP_034857145.1 or WP_083846138.1

90. GDP diphosphokinase, EC 2.7.6.5
   ATP + GDP -> AMP + H+ + Guanosine 3',5'-bis(diphosphate)  (cytosol)
   Genes: WP_034854308.1

91. Guanosine-3',5'-bis(diphosphate) 3'-diphosphatase, EC 3.1.7.2
   H2O + Guanosine 3',5'-bis(diphosphate) -> GDP + Diphosphate  (cytosol)
   Genes: WP_034854308.1

92. Glutathione hydralase (periplasmic), EC 3.4.19, 3.4.19.13
   Reduced glutathione + H2O -> Cys-Gly + L-Glutamate  (periplasm)
   Genes: WP_034857269.1

93. GTP cyclohydrolase I, EC 3.5.4.16
   GTP + H2O -> 2-Amino-4-hydroxy-6-(erythro-1,2,3-trihydroxypropyl)dihydropteridine triphosphate + Formate + H+  (cytosol)
   Genes: WP_034851644.1 or WP_034854729.1

94. Dihydroneopterin triphosphate pyrophosphatase, EC 3.6.1.67
   2-Amino-4-hydroxy-6-(erythro-1,2,3-trihydroxypropyl)dihydropteridine triphosphate + H2O -> Dihydroneopterin monophosphate + H+ + Diphosphate  (cytosol)
   Genes: WP_034851409.1 or WP_034851532.1 or WP_034852930.1 or WP_034857113.1 or WP_034857338.1 or WP_050979886.1 or WP_050979976.1 or WP_083846079.1

95. Dihydroneopterin monophosphate dephosphorylase, EC 3.6.1.-
   Dihydroneopterin monophosphate + H2O -> Dihydroneopterin + Phosphate  (cytosol)
   Genes: WP_034851409.1 or WP_034852930.1 or WP_034854857.1 or WP_034857113.1 or WP_050979886.1

96. Dihydroneopterin aldolase reversible, EC 4.1.2.25
   Dihydroneopterin <-> 6-hydroxymethyl dihydropterin + Glycolaldehyde  (cytosol)
   Genes: WP_034853038.1 or WP_034857553.1

97. 6-hydroxymethyl-dihydropterin pyrophosphokinase, EC 2.7.6.3
   6-hydroxymethyl dihydropterin + ATP -> 6-hydroxymethyl-dihydropterin pyrophosphate + AMP + H+  (cytosol)
   Genes: WP_034857554.1

98. GTP cyclohydrolase II (25drapp), EC 3.5.4.25
   GTP + 3 H2O -> 2,5-Diamino-6-(ribosylamino)-4-(3H)-pyrimidinone 5'-phosphate + Formate + 2 H+ + Diphosphate  (cytosol)
   Genes: WP_034852230.1

99. Diaminohydroxyphosphoribosylaminopryrimidine deaminase (25drapp), EC 3.5.4.26
   2,5-Diamino-6-(ribosylamino)-4-(3H)-pyrimidinone 5'-phosphate + H+ + H2O -> 5-Amino-6-(5'-phosphoribosylamino)uracil + Ammonium  (cytosol)
   Genes: WP_034854183.1

100. 5-amino-6-(5-phosphoribosylamino)uracil reductase, EC 1.1.1.193
   5-Amino-6-(5'-phosphoribosylamino)uracil + H+ + NADPH -> 5-Amino-6-(5'-phosphoribitylamino)uracil + NADP+  (cytosol)
   Genes: WP_034854183.1

101. Pyrimidine phosphatase, EC 3.1.3.-
   5-Amino-6-(5'-phosphoribitylamino)uracil + H2O -> 4-(1-D-Ribitylamino)-5-aminouracil + Phosphate  (cytosol)

102. GTP diphosphokinase, EC 2.7.6.5
   ATP + GTP -> AMP + Guanosine 3'-diphosphate 5'-triphosphate + H+  (cytosol)
   Genes: WP_034854308.1

103. Guanosine 3'-diphosphate 5'-triphosphate 3'-diphosphatase, EC 3.1.7.2
   Guanosine 3'-diphosphate 5'-triphosphate + H2O -> GTP + Diphosphate  (cytosol)

104. Hydroxymethylpyrimidine kinase (ATP), EC 2.7.1.49
   4-Amino-5-hydroxymethyl-2-methylpyrimidine + ATP -> 4-Amino-2-methyl-5-phosphomethylpyrimidine + ADP + H+  (cytosol)
   Genes: WP_034857013.1

105. Lipoyl(octanoyl) transferase
   H+ + Octanoyl-ACP (n-C8:0ACP) -> Acyl carrier protein + Octanoate (protein bound)  (cytosol)
   Genes: WP_050980003.1

106. Lipoate synthase
   [4Fe-4S] iron-sulfur cluster + 2 S-Adenosyl-L-methionine + H+ + NAD+ + Octanoate (protein bound) -> [2Fe-2S] iron-sulfur cluster + 2 5'-Deoxyadenosine + 2 Fe2+ + Lipoate (protein bound) + 2 L-Methionine + NADH  (cytosol)
   Genes: WP_034854700.1

107. Biotin synthase
   [2Fe-2S] iron-sulfur cluster + S-Adenosyl-L-methionine + Dethiobiotin -> [2Fe-1S] desulfurated iron-sulfur cluster + Biotin + 5'-Deoxyadenosine + H+ + L-Methionine  (cytosol)
   Genes: WP_034857127.1

108. SUF [2Fe-2S] regeneration
   [2Fe-1S] desulfurated iron-sulfur cluster + ATP + H2O + SufBCD scaffold complex + SufSE with bound sulfur -> ADP + 5 H+ + Phosphate + SufBCD with bound [2Fe-2S] cluster + SufSE sulfur acceptor complex  (cytosol)
   Genes: WP_034852472.1 and WP_034854845.1 and WP_034854846.1 and WP_034854847.1 and WP_034854848.1

109. SUF [2Fe-2S] Synthesis II
   ATP + FADH2 + 2 Fe2+ + H2O + SufBCD with bound [2Fe-2S] cluster + 2 SufSE with bound sulfur -> ADP + FAD + 7 H+ + Phosphate + SufBCD with two bound [2Fe-2S] clusters + 2 SufSE sulfur acceptor complex  (cytosol)

110. SUF [4Fe-4S] Reduction
   FADH2 + 2 H+ + SufBCD with two bound [2Fe-2S] clusters -> FAD + SufBCD with bound [4Fe-4S] cluster  (cytosol)
   Genes: WP_034854846.1 and WP_034854847.1 and WP_034854848.1

111. SUF [4Fe-4S] Transfer
   4 H+ + SufBCD with bound [4Fe-4S] cluster -> [4Fe-4S] iron-sulfur cluster + SufBCD scaffold complex  (cytosol)
   Genes: WP_034854843.1 and WP_034854846.1 and WP_034854847.1 and WP_034854848.1

112. SUF Cysteine desulfuration
   L-Cysteine + SufSE sulfur acceptor complex -> L-Alanine + SufSE with bound sulfur  (cytosol)
   Genes: WP_034852472.1 and WP_034854845.1

113. SUF [2Fe-2S] Transfer
   4 H+ + SufBCD with bound [2Fe-2S] cluster -> [2Fe-2S] iron-sulfur cluster + SufBCD scaffold complex  (cytosol)
   Genes: WP_034854843.1 and WP_034854846.1 and WP_034854847.1 and WP_034854848.1

114. 3-methyl-2-oxobutanoate hydroxymethyltransferase, EC 2.1.2.11
   3-Methyl-2-oxobutanoate + H2O + 5,10-Methylenetetrahydrofolate -> 2-Dehydropantoate + 5,6,7,8-Tetrahydrofolate  (cytosol)
   Genes: WP_034851130.1 or WP_034857873.1

115. 2-dehydropantoate 2-reductase, EC 1.1.1.169
   2-Dehydropantoate + H+ + NADPH -> NADP+ + (R)-Pantoate  (cytosol)

116. NAD diphosphatase, EC 3.6.1.9
   H2O + NAD+ -> AMP + 2 H+ + NMN  (cytosol)
   Genes: WP_034851136.1 or WP_034853447.1

117. Nicotinamide-nucleotide adenylyltransferase, EC 2.7.7.18
   ATP + H+ + NMN -> NAD+ + Diphosphate  (cytosol)
   Genes: WP_034852911.1

118. NAD kinase, EC 2.7.1.23
   ATP + NAD+ -> ADP + H+ + NADP+  (cytosol)
   Genes: WP_034853988.1

119. NAD synthase (nh3), EC 6.3.1.5
   ATP + Deamino-NAD+ + Ammonium -> AMP + H+ + NAD+ + Diphosphate  (cytosol)
   Genes: WP_034854497.1 or WP_034857514.1

120. Nmn hydrolysis, EC 3.1.3.5
   H2O + NMN -> Phosphate + N Ribosylnicotinamide C11H15N2O5  (extracellular space)
   Genes: WP_034857044.1

121. Nicotinamidase, EC 3.5.1.19
   H2O + Nicotinamide -> Nicotinate + Ammonium  (cytosol)
   Genes: WP_034851679.1 or WP_034852801.1 or WP_034858431.1

122. Nicotinic acid mononucleotide pyrophosphorylase, EC 6.3.4.21
   ATP + H2O + Nicotinate + 5-Phospho-alpha-D-ribose 1-diphosphate -> ADP + Nicotinate D-ribonucleotide + Phosphate + Diphosphate  (cytosol)
   Genes: WP_034851681.1

123. Ribosylnicotinamide kinase, EC 2.7.1.22
   ATP + N Ribosylnicotinamide C11H15N2O5 -> ADP + H+ + NMN  (cytosol)
   Genes: WP_034851386.1

124. Tyrosine lyase, EC 4.1.99.19
   S-Adenosyl-L-methionine + NADPH + L-Tyrosine -> P-Cresol + 5'-Deoxyadenosine + Dehydroglycine + H+ + L-Methionine + NADP+  (cytosol)
   Genes: WP_034855992.1

Genes: WP_085939000.1, WP_034854348.1, WP_034855019.1, WP_034854184.1, WP_034851247.1, WP_034853602.1, WP_034853712.1, WP_034851742.1, WP_034855987.1, WP_034854183.1, WP_034857711.1, WP_034854281.1, WP_034857127.1, WP_085938990.1, WP_034857535.1, WP_034850614.1, WP_085939029.1, WP_034852230.1, WP_034858476.1, WP_034851087.1, WP_034855118.1, WP_034853038.1, WP_034857553.1, WP_034857562.1, WP_014857761.1, WP_034852154.1, WP_034852860.1, WP_034852249.1, WP_034853516.1, WP_034851409.1, WP_034852930.1, WP_034854857.1, WP_034857113.1, WP_050979886.1, WP_034851532.1, WP_034857338.1, WP_050979976.1, WP_083846079.1, WP_034852628.1, WP_034853139.1, WP_034855801.1, WP_034855081.1, WP_034857145.1, WP_083846138.1, WP_034858990.1, WP_034855010.1, WP_034852065.1, WP_034856316.1, WP_034857540.1, WP_034854308.1, WP_034855814.1, WP_050980122.1, WP_014857590.1, WP_034857502.1, WP_034857269.1, WP_034853681.1, WP_034854372.1, WP_034851644.1, WP_034854729.1, WP_034852441.1, WP_034857013.1, WP_034857554.1, WP_014857675.1, WP_034854916.1, WP_015633476.1, WP_050980003.1, WP_034854700.1, WP_034852763.1, WP_083846129.1, WP_034851130.1, WP_034857873.1, WP_034851136.1, WP_034853447.1, WP_034853988.1, WP_034854497.1, WP_034857514.1, WP_034851681.1, WP_034852911.1, WP_034857044.1, WP_034851679.1, WP_034852801.1, WP_034858431.1, WP_034854280.1, WP_034851132.1, WP_034852222.1, WP_034850985.1, WP_034854239.1, WP_034859534.1, WP_034852557.1, WP_034854188.1, WP_034853737.1, WP_034852634.1, WP_034854809.1, WP_034854282.1, WP_034851311.1, WP_034854182.1, WP_034851386.1, WP_034852472.1, WP_034854845.1, WP_034854846.1, WP_034854847.1, WP_034854848.1, WP_034854843.1, WP_034856428.1, WP_034854685.1, WP_083846116.1, WP_034855993.1, WP_034855992.1, WP_034854659.1, WP_034850649.1, WP_034852633.1

Subsystem: Cofactor and Prosthetic Group Biosynthesis